Pyruvate metabolism - Sphingomonas rhizophila
KEGG pathway srhi00620
Organism: Sphingomonas rhizophila (Prokaryotes > Bacteria > Alphaproteobacteria > Sphingomonas)
The steps and any description are KEGG's general ones. This genome's genes are matched to them by orthology.
Class: Metabolism > Carbohydrate metabolism

Pyruvate oxidation, pyruvate => acetyl-CoA (module M00307, complete in this genome):
(1) Pyruvate + Thiamin diphosphate => 2-(alpha-Hydroxyethyl)thiamine diphosphate. Pyruvate + Thiamin diphosphate <=> 2-(alpha-Hydroxyethyl)thiamine diphosphate + CO2 (R00014, EC 1.2.4.1). Catalysed by pyruvate dehydrogenase E1 component subunit alpha: pdhA (H9L12_04725); pyruvate dehydrogenase E1 component subunit beta: H9L12_04730.
(2) 2-(alpha-Hydroxyethyl)thiamine diphosphate + Enzyme N6-(lipoyl)lysine <=> [Dihydrolipoyllysine-residue acetyltransferase] S-acetyldihydrolipoyllysine + Thiamin diphosphate (R03270, EC 1.2.4.1). Catalysed by pyruvate dehydrogenase E1 component subunit alpha: pdhA; pyruvate dehydrogenase E1 component subunit beta: H9L12_04730.
(3) [Dihydrolipoyllysine-residue acetyltransferase] S-acetyldihydrolipoyllysine <=> Acetyl-CoA + Enzyme N6-(dihydrolipoyl)lysine. Acetyl-CoA + Enzyme N6-(dihydrolipoyl)lysine <=> CoA + [Dihydrolipoyllysine-residue acetyltransferase] S-acetyldihydrolipoyllysine (R02569, EC 2.3.1.12). Catalysed by pyruvate dehydrogenase E2 component (dihydrolipoyllysine-residue acetyltransferase): H9L12_08630.
* Alternative to steps 1-3: Pyruvate => Acetyl-CoA. Pyruvate + CoA + NAD+ <=> Acetyl-CoA + CO2 + NADH + H+ (R00209, EC 1.2.1.104). Catalysed by pyruvate dehydrogenase E1 component subunit alpha: pdhA; pyruvate dehydrogenase E1 component subunit beta: H9L12_04730; dihydrolipoyl dehydrogenase: lpdA (H9L12_08615), lpdA (H9L12_08760); pyruvate dehydrogenase E2 component (dihydrolipoyllysine-residue acetyltransferase): H9L12_08630. Alternatively: 2 Reduced ferredoxin + Acetyl-CoA + CO2 + 2 H+ <=> 2 Oxidized ferredoxin + Pyruvate + CoA (R01196, EC 1.2.7.11). Catalysed by 2-oxoglutarate/2-oxoacid ferredoxin oxidoreductase subunit alpha: H9L12_02425; 2-oxoglutarate/2-oxoacid ferredoxin oxidoreductase subunit beta: H9L12_02430.
(4) Enzyme N6-(dihydrolipoyl)lysine <=> Enzyme N6-(lipoyl)lysine. Enzyme N6-(dihydrolipoyl)lysine + NAD+ <=> Enzyme N6-(lipoyl)lysine + NADH + H+ (R07618, EC 1.8.1.4). Catalysed by dihydrolipoyl dehydrogenase: lpdA.

CAM (Crassulacean acid metabolism), dark (module M00168, complete in this genome):
(1) Phosphoenolpyruvate + CO2 => Oxaloacetate. Orthophosphate + Oxaloacetate <=> H2O + Phosphoenolpyruvate + CO2 (R00345, EC 4.1.1.31). Catalysed by phosphoenolpyruvate carboxylase: ppc (H9L12_04040).
(2) Oxaloacetate <=> (S)-Malate. (S)-Malate + NAD+ <=> Oxaloacetate + NADH + H+ (R00342, EC 1.1.1.37). Catalysed by malate dehydrogenase: mdh (H9L12_08780).

Further reactions:
* (S)-Malate <=> Pyruvate + CO2. (S)-Malate + NADP+ <=> Pyruvate + CO2 + NADPH + H+ (R00216, EC 1.1.1.40). Catalysed by malate dehydrogenase (oxaloacetate-decarboxylating)(NADP+): H9L12_10865.
* Phosphoenolpyruvate => Pyruvate. ATP + Pyruvate <=> ADP + Phosphoenolpyruvate (R00200, EC 2.7.1.40). Catalysed by pyruvate kinase: pyk (H9L12_00115).
* Acetyl phosphate => Acetate. Acetyl phosphate + H2O <=> Acetate + Orthophosphate (R00317, EC 3.6.1.7). Catalysed by acylphosphatase: H9L12_00640.
* Acetyl-CoA => Acetoacetyl-CoA. 2 Acetyl-CoA <=> CoA + Acetoacetyl-CoA (R00238, EC 2.3.1.16, 2.3.1.9). Catalysed by acetyl-CoA C-acetyltransferase: H9L12_03120, H9L12_07285, H9L12_08445.
* Acetyl-CoA => (S)-Malate. (S)-Malate + CoA <=> Acetyl-CoA + H2O + Glyoxylate (R00472, EC 2.3.3.9). Catalysed by malate synthase: aceB (H9L12_11845).
* Acetyl-CoA => Malonyl-CoA. ATP + Acetyl-CoA + HCO3- <=> ADP + Orthophosphate + Malonyl-CoA (R00742, EC 6.4.1.2). Catalysed by acetyl-CoA carboxylase, biotin carboxylase subunit: accC (H9L12_07915); acetyl-CoA carboxylase carboxyl transferase subunit alpha: H9L12_02565; acetyl-CoA carboxylase biotin carboxyl carrier protein: accB (H9L12_07910).
* (R)-Lactate => Pyruvate. (R)-Lactate + 2 Ferricytochrome c <=> Pyruvate + 2 Ferrocytochrome c + 2 H+ (R00197, EC 1.1.2.4). Catalysed by D-lactate dehydrogenase (cytochrome): H9L12_01170.
* Oxaloacetate <=> Phosphoenolpyruvate. ATP + Oxaloacetate <=> ADP + Phosphoenolpyruvate + CO2 (R00341, EC 4.1.1.49). Catalysed by phosphoenolpyruvate carboxykinase (ATP): H9L12_05580.
* Phosphoenolpyruvate => Pyruvate. Nucleoside triphosphate + Pyruvate <=> NDP + Phosphoenolpyruvate (R02320, EC 2.7.1.40). Catalysed by pyruvate kinase: pyk.
* (S)-Malate <=> Fumarate. (S)-Malate <=> Fumarate + H2O (R01082, EC 4.2.1.2). Catalysed by fumarate hydratase, class II: fumC (H9L12_12895).
* Ethanol <=> Acetaldehyde. Ethanol + NADP+ <=> Acetaldehyde + NADPH + H+ (R00746, EC 1.1.1.2). Catalysed by alcohol dehydrogenase (NADP+): H9L12_01655.
* Ethanol <=> Acetaldehyde. Ethanol + NAD+ <=> Acetaldehyde + NADH + H+ (R00754, EC 1.1.1.1). Catalysed by S-(hydroxymethyl)glutathione dehydrogenase / alcohol dehydrogenase: H9L12_00195.
* (R)-S-Lactoylglutathione => (R)-Lactate. (R)-S-Lactoylglutathione + H2O <=> Glutathione + (R)-Lactate (R01736, EC 3.1.2.6). Catalysed by hydroxyacylglutathione hydrolase: H9L12_13025.
* (R)-S-Lactoylglutathione <=> Methylglyoxal. (R)-S-Lactoylglutathione <=> Glutathione + Methylglyoxal (R02530, EC 4.4.1.5). Catalysed by lactoylglutathione lyase: H9L12_10940.

Compounds on the reference map, across all species:
Pyruvate; Acetyl-CoA; Acetate; Oxaloacetate; Succinate; Formate; Thiamin diphosphate; Phosphoenolpyruvate; Malonyl-CoA; Acetaldehyde; Fumarate; (S)-Malate; (S)-Lactate; Acetyl phosphate; (R)-Lactate; Acetoacetyl-CoA; (S)-Lactaldehyde; Ethanol; Methylglyoxal; (R)-Lactaldehyde; (R)-2-Hydroxybutane-1,2,4-tricarboxylate; (R)-2-Ethylmalate; alpha-Isopropylmalate; Acetylenedicarboxylate; (R)-S-Lactoylglutathione; 2-Hydroxyethylenedicarboxylate; 2-(alpha-Hydroxyethyl)thiamine diphosphate; Acetyl adenylate; 2-Propylmalate; Enzyme N6-(lipoyl)lysine; Enzyme N6-(dihydrolipoyl)lysine; [Dihydrolipoyllysine-residue acetyltransferase] S-acetyldihydrolipoyllysine

Modules complete in this genome:
* CAM (Crassulacean acid metabolism), dark (M00168)
* Pyruvate oxidation, pyruvate => acetyl-CoA (M00307)

Related pathways:
* Glycolysis / Gluconeogenesis; Citrate cycle (TCA cycle); Fatty acid biosynthesis; Alanine, aspartate and glutamate metabolism; Glycine, serine and threonine metabolism; Valine, leucine and isoleucine biosynthesis; Lysine biosynthesis; Glyoxylate and dicarboxylate metabolism; Propanoate metabolism; Butanoate metabolism; Nicotinate and nicotinamide metabolism
